L-glutamate degradation IV

Organism: Theobroma cacao
Source: CocoaCyc enzyme list, placed on PMN pathways by enzyme name (computationally predicted pathway/genome database)

Identifier: PWY-4321
Synonyms: GABA shunt; 4-aminobutyrate shunt; γ-aminobutyrate shunt
Pathway class: L-glutamate Degradation
Evidence in the reference record: computational

Summary (from the reference record of this pathway):
4-aminobutanoate (GABA) is the major inhibitory neurotransmitter in the mammalian brain. Recent findings suggest that GABA has a role as a signal molecule in plants as well [PMID 15003233]. In both animals and plants GABA is produced by the cytosolic enzyme glutamate decarboxylase. GABA is degraded to succinate by the enzymes γ-aminobutyrate transaminase and NAD-dependent succinate semialdehyde dehydrogenase. The transamination of (GABA) with 2-oxoglutarate to form succinate semialdehyde was first discovered in mammalian brain [PMID 13044808]. The action of these three enzymes combined defines a short pathway known as the GABA shunt, since it channels glutamate into the the TCA cycle I (prokaryotic) bypassing two steps of that cycle. This eukaryotic pathway starts at the cytosol, where GABA is formed from glutamate. GABA then enters the mytochondrion, where the other two enzymes operate [PMID 15003233]. An alternative route of converting succinic semialdehyde is via the cytosolic enzyme γ-hydroxybutyrate dehydrogenase. The role of the alternative product 4-hydroxybutyrate in plants is unclear. While mammals only have 2-oxoglutarate-dependent GABA-transaminase (see GABA shunt), both 2-oxoglutarate-dependent and pyruvate-dependent GABA-transaminase activities have been detected in crude plant extracts. The physiological roles and significance of this pathway include: 1) Assimilates carbons from glutamate to succinate which then enters the TCA cycle and thus functions as part of the mechanism plants use to maintain the carbon-nitrogen balance; 2) Protects plants from oxidative stress by providing the mitochondrial respiratory chain with NADH and succinate, generated in the succinic semialdehyde dehydrogenase reaction; 3) Glutamate decarboxylase (GAD) is activated by acidic pH, and that the reaction catalyzed by GAD removes protons suggesting the pathway may also regulate the cytosolic pH balance; 4) The intermediate metabolite γ-aminobutyrate (GABA) is speculated to function as a nitrogen storage form, a deterrent of plant pathogen, an osmo-regulator, and a plant signal molecule involved in pollen tube growth. For a comprehensive review see [PMID 15003233].

Reactions in order:
1. L-glutamate + H+ => 4-aminobutanoate + CO2 (EC 4.1.1.15; GLUTDECARBOX-RXN)
   enzyme: glutamate decarboxylase A, encoded by Thecc.02G300700, Thecc.03G069000
2. 4-aminobutanoate + 2-oxoglutarate => succinate semialdehyde + L-glutamate (EC 2.6.1.19; GABATRANSAM-RXN)
   enzyme: 4-aminobutyrate aminotransferase, encoded by Thecc.01G172800
3. H+ + NADPH + succinate semialdehyde => NADP+ + 4-hydroxybutanoate (EC 1.1.1; RXN-11002)
   enzyme: succinate semialdehyde reductase (NADPH), encoded by Thecc.01G237700, Thecc.01G203800
4. 4-aminobutanoate + pyruvate => succinate semialdehyde + L-alanine (EC 2.6.1.96; RXN-6902)
   enzyme: gamma aminobutyrate transaminase, encoded by Thecc.01G172800
   follows step 1
5. succinate semialdehyde + H2O + NAD+ => succinate + NADH + 2 H+ (EC 1.2.1.24; SUCCINATE-SEMIALDEHYDE-DEHYDROGENASE-RXN)
   enzyme: succinate semialdehyde dehydrogenase (NAD+), encoded by Thecc.07G192200
   follows step 2

Genes (6): Thecc.02G300700, Thecc.03G069000, Thecc.01G172800, Thecc.01G237700, Thecc.01G203800, Thecc.07G192200
